L-methionine biosynthesis via de novo pathway in Planctopirus limnophila DSM 3776

Class: Amino-acid biosynthesis. Proteins placed by automatic annotation (unreviewed entries).

Sub-pathway: L-homoserine from L-aspartate
Step 1 of 3: aspartate kinase (EC 2.7.2.4). Genes: Plim_1425 (D5SVI9)
  L-aspartate + ATP = 4-phospho-L-aspartate + ADP [RHEA:23776]
Step 2 of 3: aspartate-semialdehyde dehydrogenase (EC 1.2.1.11). Genes: asd (Plim_1776, D5SXN9)
  L-aspartate 4-semialdehyde + phosphate + NADP(+) = 4-phospho-L-aspartate + NADPH + H(+) [RHEA:24284]
Step 3 of 3: homoserine dehydrogenase (EC 1.1.1.3). Genes: Plim_2809 (D5SRD8)
  L-homoserine + NADP(+) = L-aspartate 4-semialdehyde + NADPH + H(+) [RHEA:15761]

Sub-pathway: L-methionine from L-homocysteine (MetH route)
Step 1 of 1: methionine synthase (EC 2.1.1.13). Genes: Plim_2467 (D5SPE9)
  (6S)-5-methyl-5,6,7,8-tetrahydrofolate + L-homocysteine = (6S)-5,6,7,8-tetrahydrofolate + L-methionine [RHEA:11172]

Sub-pathway: O-acetyl-L-homoserine from L-homoserine
Step 1 of 1: homoserine O-acetyltransferase (EC 2.3.1.31). Genes: metXA (Plim_1427, D5SVJ1)
  L-homoserine + acetyl-CoA = O-acetyl-L-homoserine + CoA [RHEA:13701]
